Pathway: Valine, leucine and isoleucine degradation - Pseudomonas poae
KEGG pathway ppz00280
Organism: Pseudomonas poae (Prokaryotes > Bacteria > other Gammaproteobacteria > Pseudomonas)
Projected from a reference pathway through KEGG orthologs, so not all of it need apply to this organism.
Class: Metabolism > Amino acid metabolism

[Leucine degradation, leucine => acetoacetate + acetyl-CoA (module M00036, complete in this genome)]
Step 1: L-Leucine <=> 4-Methyl-2-oxopentanoate. L-Leucine + 2-Oxoglutarate <=> 4-Methyl-2-oxopentanoate + L-Glutamate (R01090, EC 2.6.1.42). Catalysed by branched-chain amino acid aminotransferase: H045_11895.
Step 2: 4-Methyl-2-oxopentanoate + Enzyme N6-(lipoyl)lysine => [Dihydrolipoyllysine-residue (2-methylpropanoyl)transferase] S-(3-methylbutanoyl)dihydrolipoyllysine. 4-Methyl-2-oxopentanoate + Thiamin diphosphate <=> 3-Methyl-1-hydroxybutyl-ThPP + CO2 (R07601, EC 1.2.4.4). Catalysed by 2-oxoisovalerate dehydrogenase E1 component subunit alpha: H045_11875; 2-oxoisovalerate dehydrogenase E1 component subunit beta: H045_11880. Then: 3-Methyl-1-hydroxybutyl-ThPP + Enzyme N6-(lipoyl)lysine <=> [Dihydrolipoyllysine-residue (2-methylpropanoyl)transferase] S-(3-methylbutanoyl)dihydrolipoyllysine + Thiamin diphosphate (R07602, EC 1.2.4.4). Catalysed by 2-oxoisovalerate dehydrogenase E1 component subunit alpha: H045_11875; 2-oxoisovalerate dehydrogenase E1 component subunit beta: H045_11880.
Step 3: [Dihydrolipoyllysine-residue (2-methylpropanoyl)transferase] S-(3-methylbutanoyl)dihydrolipoyllysine => 3-Methylbutanoyl-CoA + Enzyme N6-(dihydrolipoyl)lysine. 3-Methylbutanoyl-CoA + Enzyme N6-(dihydrolipoyl)lysine <=> CoA + [Dihydrolipoyllysine-residue (2-methylpropanoyl)transferase] S-(3-methylbutanoyl)dihydrolipoyllysine (R04097, EC 2.3.1.168). Catalysed by 2-oxoisovalerate dehydrogenase E2 component (dihydrolipoyl transacylase): H045_11885.
Step 4: Enzyme N6-(dihydrolipoyl)lysine => Enzyme N6-(lipoyl)lysine. Enzyme N6-(dihydrolipoyl)lysine + NAD+ <=> Enzyme N6-(lipoyl)lysine + NADH + H+ (R07618, EC 1.8.1.4). Catalysed by dihydrolipoyl dehydrogenase: H045_05325, H045_11890.
Step 5: From the product of step 3: 3-Methylbutanoyl-CoA => 3-Methylcrotonyl-CoA. 3-Methylbutanoyl-CoA + FAD <=> 3-Methylcrotonyl-CoA + FADH2 (R04095, EC 1.3.8.4, 1.3.8.7). Catalysed by acyl-CoA dehydrogenase: H045_11545; isovaleryl-CoA dehydrogenase: H045_11570.
Step 6: 3-Methylcrotonyl-CoA => 3-Methylglutaconyl-CoA. ATP + 3-Methylcrotonyl-CoA + HCO3- <=> ADP + Orthophosphate + 3-Methylglutaconyl-CoA (R04138, EC 6.4.1.4). Catalysed by 3-methylcrotonyl-CoA carboxylase alpha subunit: H045_11585; 3-methylcrotonyl-CoA carboxylase beta subunit: H045_11575.
Step 7: 3-Methylglutaconyl-CoA <=> (S)-3-Hydroxy-3-methylglutaryl-CoA. (S)-3-Hydroxy-3-methylglutaryl-CoA <=> 3-Methylglutaconyl-CoA + H2O (R02085, EC 4.2.1.18). Catalysed by methylglutaconyl-CoA hydratase: H045_11580.
Step 8: (S)-3-Hydroxy-3-methylglutaryl-CoA => Acetoacetate. (S)-3-Hydroxy-3-methylglutaryl-CoA <=> Acetyl-CoA + Acetoacetate (R01360, EC 4.1.3.4). Catalysed by hydroxymethylglutaryl-CoA lyase: H045_11560.

[Further reactions]
  Propanoyl-CoA => (S)-Methylmalonyl-CoA. ATP + Propanoyl-CoA + HCO3- <=> ADP + Orthophosphate + (S)-Methylmalonyl-CoA (R01859, EC 6.4.1.3). Catalysed by acetyl-CoA/propionyl-CoA/long-chain acyl-CoA carboxylase, biotin carboxylase, biotin carboxyl carrier protein: H045_17045.
  L-Leucine <=> 4-Methyl-2-oxopentanoate. L-Leucine + H2O + NAD+ <=> 4-Methyl-2-oxopentanoate + Ammonia + NADH + H+ (R01088, EC 1.4.1.9). Catalysed by leucine dehydrogenase: H045_01865.
  3-Methyl-2-oxobutanoic acid + Thiamin diphosphate => 2-Methyl-1-hydroxypropyl-ThPP. 3-Methyl-2-oxobutanoic acid + Thiamin diphosphate <=> 2-Methyl-1-hydroxypropyl-ThPP + CO2 (R07599, EC 1.2.4.4). Catalysed by 2-oxoisovalerate dehydrogenase E1 component subunit alpha: H045_11875; 2-oxoisovalerate dehydrogenase E1 component subunit beta: H045_11880.
  2-Methyl-1-hydroxypropyl-ThPP + Enzyme N6-(lipoyl)lysine <=> [Dihydrolipoyllysine-residue (2-methylpropanoyl)transferase] S-(2-methylpropanoyl)dihydrolipoyllysine + Thiamin diphosphate (R07600, EC 1.2.4.4). Catalysed by 2-oxoisovalerate dehydrogenase E1 component subunit alpha: H045_11875; 2-oxoisovalerate dehydrogenase E1 component subunit beta: H045_11880.
  (S)-3-Methyl-2-oxopentanoic acid + Thiamin diphosphate => 2-Methyl-1-hydroxybutyl-ThPP. (S)-3-Methyl-2-oxopentanoic acid + Thiamin diphosphate <=> 2-Methyl-1-hydroxybutyl-ThPP + CO2 (R07603, EC 1.2.4.4). Catalysed by 2-oxoisovalerate dehydrogenase E1 component subunit alpha: H045_11875; 2-oxoisovalerate dehydrogenase E1 component subunit beta: H045_11880.
  Enzyme N6-(lipoyl)lysine + 2-Methyl-1-hydroxybutyl-ThPP => [Dihydrolipoyllysine-residue (2-methylpropanoyl)transferase] S-(2-methylbutanoyl)dihydrolipoyllysine + Thiamin diphosphate. 2-Methyl-1-hydroxybutyl-ThPP + Enzyme N6-(lipoyl)lysine <=> [Dihydrolipoyllysine-residue (2-methylpropanoyl)transferase] S-(2-methylbutanoyl)dihydrolipoyllysine + Thiamin diphosphate (R07604, EC 1.2.4.4). Catalysed by 2-oxoisovalerate dehydrogenase E1 component subunit alpha: H045_11875; 2-oxoisovalerate dehydrogenase E1 component subunit beta: H045_11880.
  [Dihydrolipoyllysine-residue (2-methylpropanoyl)transferase] S-(2-methylbutanoyl)dihydrolipoyllysine => (S)-2-Methylbutanoyl-CoA + Enzyme N6-(dihydrolipoyl)lysine. (S)-2-Methylbutanoyl-CoA + Enzyme N6-(dihydrolipoyl)lysine <=> CoA + [Dihydrolipoyllysine-residue (2-methylpropanoyl)transferase] S-(2-methylbutanoyl)dihydrolipoyllysine (R03174, EC 2.3.1.168). Catalysed by 2-oxoisovalerate dehydrogenase E2 component (dihydrolipoyl transacylase): H045_11885.
  (S)-2-Methylbutanoyl-CoA => 2-Methylbut-2-enoyl-CoA. (S)-2-Methylbutanoyl-CoA + Acceptor <=> 2-Methylbut-2-enoyl-CoA + Reduced acceptor (R03172, EC 1.3.8.1, 1.3.8.7). Catalysed by butyryl-CoA dehydrogenase: H045_08650; acyl-CoA dehydrogenase: H045_11545.
  2-Methylbut-2-enoyl-CoA => (2S,3S)-3-Hydroxy-2-methylbutanoyl-CoA. (2S,3S)-3-Hydroxy-2-methylbutanoyl-CoA <=> 2-Methylbut-2-enoyl-CoA + H2O (R04204, EC 4.2.1.17). Catalysed by enoyl-CoA hydratase: H045_08655; 3-hydroxyacyl-CoA dehydrogenase / enoyl-CoA hydratase / 3-hydroxybutyryl-CoA epimerase / enoyl-CoA isomerase: fadB (H045_04280).
  (2S,3S)-3-Hydroxy-2-methylbutanoyl-CoA <=> 2-Methylacetoacetyl-CoA. (2S,3S)-3-Hydroxy-2-methylbutanoyl-CoA + NAD+ <=> 2-Methylacetoacetyl-CoA + NADH + H+ (R04203, EC 1.1.1.35). Catalysed by 3-hydroxyacyl-CoA dehydrogenase / enoyl-CoA hydratase / 3-hydroxybutyryl-CoA epimerase / enoyl-CoA isomerase: fadB.
  2-Methylacetoacetyl-CoA => Propanoyl-CoA + Acetyl-CoA. Propanoyl-CoA + Acetyl-CoA <=> CoA + 2-Methylacetoacetyl-CoA (R00927, EC 2.3.1.16). Catalysed by acetyl-CoA acyltransferase: fadA (H045_04285), H045_12580.
  Acetyl-CoA <=> Acetoacetyl-CoA. 2 Acetyl-CoA <=> CoA + Acetoacetyl-CoA (R00238, EC 2.3.1.16, 2.3.1.9). Catalysed by acetyl-CoA C-acetyltransferase: H045_06265, H045_08645, H045_10180, H045_23970; acetyl-CoA acyltransferase: fadA, H045_12580.
  [Dihydrolipoyllysine-residue (2-methylpropanoyl)transferase] S-(2-methylpropanoyl)dihydrolipoyllysine => 2-Methylpropanoyl-CoA + Enzyme N6-(dihydrolipoyl)lysine. 2-Methylpropanoyl-CoA + Enzyme N6-(dihydrolipoyl)lysine <=> CoA + [Dihydrolipoyllysine-residue (2-methylpropanoyl)transferase] S-(2-methylpropanoyl)dihydrolipoyllysine (R02662, EC 2.3.1.168). Catalysed by 2-oxoisovalerate dehydrogenase E2 component (dihydrolipoyl transacylase): H045_11885.
  2-Methylpropanoyl-CoA => 2-Methylprop-2-enoyl-CoA. 2-Methylpropanoyl-CoA + Acceptor <=> 2-Methylprop-2-enoyl-CoA + Reduced acceptor (R02661, EC 1.3.8.1, 1.3.8.7). Catalysed by butyryl-CoA dehydrogenase: H045_08650; acyl-CoA dehydrogenase: H045_11545.
  2-Methylprop-2-enoyl-CoA => (S)-3-Hydroxyisobutyryl-CoA. 2-Methylprop-2-enoyl-CoA + H2O <=> (S)-3-Hydroxyisobutyryl-CoA (R04224, EC 4.2.1.17). Catalysed by enoyl-CoA hydratase: H045_08655; 3-hydroxyacyl-CoA dehydrogenase / enoyl-CoA hydratase / 3-hydroxybutyryl-CoA epimerase / enoyl-CoA isomerase: fadB.
  (S)-3-Hydroxyisobutyrate <=> (S)-Methylmalonate semialdehyde. (S)-3-Hydroxyisobutyrate + NAD+ <=> (S)-Methylmalonate semialdehyde + NADH + H+ (R05066, EC 1.1.1.31). Catalysed by 3-hydroxyisobutyrate dehydrogenase: H045_16610.
  (S)-Methylmalonate semialdehyde => Methylmalonate. (S)-Methylmalonate semialdehyde + NAD+ + H2O <=> Methylmalonate + NADH + H+ (R03869, EC 1.2.1.3). Catalysed by aldehyde dehydrogenase (NAD+): H045_07915, H045_13860.
  3-Methylcrotonyl-CoA <=> 3-Hydroxyisovaleryl-CoA. 3-Hydroxyisovaleryl-CoA <=> 3-Methylcrotonyl-CoA + H2O (R04137, EC 4.2.1.17). Catalysed by enoyl-CoA hydratase: H045_08655; 3-hydroxyacyl-CoA dehydrogenase / enoyl-CoA hydratase / 3-hydroxybutyryl-CoA epimerase / enoyl-CoA isomerase: fadB.
  Acetoacetate <=> Acetoacetyl-CoA. Succinyl-CoA + Acetoacetate <=> Succinate + Acetoacetyl-CoA (R00410, EC 2.8.3.5). Catalysed by 3-oxoacid CoA-transferase subunit A: H045_06275; 3-oxoacid CoA-transferase subunit B: H045_06270.
  L-Valine <=> 3-Methyl-2-oxobutanoic acid. L-Valine + 2-Oxoglutarate <=> 3-Methyl-2-oxobutanoic acid + L-Glutamate (R01214, EC 2.6.1.42). Catalysed by branched-chain amino acid aminotransferase: H045_11895.
  L-Valine <=> 3-Methyl-2-oxobutanoic acid. L-Valine + H2O + NAD+ <=> 3-Methyl-2-oxobutanoic acid + Ammonia + NADH + H+ (R01434, EC 1.4.1.9). Catalysed by leucine dehydrogenase: H045_01865.
  2-Methyl-3-oxopropanoate => Propanoyl-CoA. 2-Methyl-3-oxopropanoate + CoA + NAD+ <=> Propanoyl-CoA + CO2 + NADH + H+ (R00922, EC 1.2.1.27). Catalysed by malonate-semialdehyde dehydrogenase (acetylating) / methylmalonate-semialdehyde dehydrogenase: H045_11015, H045_16615, H045_24070.
  L-Isoleucine <=> (S)-3-Methyl-2-oxopentanoic acid. L-Isoleucine + 2-Oxoglutarate <=> (S)-3-Methyl-2-oxopentanoic acid + L-Glutamate (R02199, EC 2.6.1.42). Catalysed by branched-chain amino acid aminotransferase: H045_11895.
  L-3-Aminoisobutanoate <=> (S)-Methylmalonate semialdehyde. L-Alanine + (S)-Methylmalonate semialdehyde <=> Pyruvate + L-3-Aminoisobutanoate (R04187, EC 2.6.1.18). Catalysed by beta-alanine--pyruvate transaminase: H045_24065.
  L-3-Aminoisobutanoate <=> (S)-Methylmalonate semialdehyde. L-3-Aminoisobutanoate + 2-Oxoglutarate <=> (S)-Methylmalonate semialdehyde + L-Glutamate (R04188, EC 2.6.1.22). Catalysed by 4-aminobutyrate aminotransferase / (S)-3-amino-2-methylpropionate transaminase / 5-aminovalerate transaminase: H045_02535, H045_13800.

[Modules complete in this genome]
  Leucine degradation, leucine => acetoacetate + acetyl-CoA (M00036)
